A KEGG organism pathway
Organism: Leptospirillum sp. Group II (Prokaryotes > Bacteria > Nitrospirota > Leptospirillum)
Derived from the reference map by orthology, which does not show that the pathway is active here.

[Reaction sequence 1]
Step 1: Phosphatidate => CDP-diacylglycerol. CTP + Phosphatidate <=> Diphosphate + CDP-diacylglycerol (R01799, EC 2.7.7.41). Catalysed by phosphatidate cytidylyltransferase: ABH19_11555.
Step 2: CDP-diacylglycerol => Phosphatidylserine. CDP-diacylglycerol + L-Serine <=> CMP + Phosphatidylserine (R01800, EC 2.7.8.8). Catalysed by CDP-diacylglycerol---serine O-phosphatidyltransferase: ABH19_13645.
Step 3: Phosphatidylserine => Phosphatidylethanolamine. Phosphatidylserine <=> Phosphatidylethanolamine + CO2 (R02055, EC 4.1.1.65). Catalysed by phosphatidylserine decarboxylase: ABH19_13650.

[Further reactions]
sn-Glycerol 3-phosphate <=> Glycerone phosphate. sn-Glycerol 3-phosphate + NAD+ <=> Glycerone phosphate + NADH + H+ (R00842, EC 1.1.1.94). Catalysed by glycerol-3-phosphate dehydrogenase (NAD(P)+): ABH19_02860.
1-Acyl-sn-glycerol 3-phosphate => Phosphatidate. Phosphatidate + CoA <=> 1-Acyl-sn-glycerol 3-phosphate + Acyl-CoA (R02241, EC 2.3.1.51). Catalysed by 1-acyl-sn-glycerol-3-phosphate acyltransferase: ABH19_05820, ABH19_08625.
sn-Glycerol 3-phosphate <=> Glycerone phosphate. sn-Glycerol 3-phosphate + NADP+ <=> Glycerone phosphate + NADPH + H+ (R00844, EC 1.1.1.94). Catalysed by glycerol-3-phosphate dehydrogenase (NAD(P)+): ABH19_02860.
sn-Glycerol 3-phosphate <=> Glycerone phosphate. sn-Glycerol 3-phosphate + FAD <=> Glycerone phosphate + FADH2 (R00848, EC 1.1.5.3). Catalysed by glycerol-3-phosphate dehydrogenase subunit C: ABH19_03250.
sn-Glycerol 3-phosphate => 1-Acyl-sn-glycerol 3-phosphate. Acyl phosphate + sn-Glycerol 3-phosphate <=> 1-Acyl-sn-glycerol 3-phosphate + Orthophosphate (R12241, EC 2.3.1.275). Catalysed by acyl phosphate:glycerol-3-phosphate acyltransferase: ABH19_09865.
CDP-diacylglycerol => Phosphatidylglycerophosphate. CDP-diacylglycerol + sn-Glycerol 3-phosphate <=> CMP + Phosphatidylglycerophosphate (R01801, EC 2.7.8.5). Catalysed by CDP-diacylglycerol---glycerol-3-phosphate 3-phosphatidyltransferase: ABH19_09870.
Phosphatidylglycerophosphate => Phosphatidylglycerol. Phosphatidylglycerophosphate + H2O <=> Phosphatidylglycerol + Orthophosphate (R02029, EC 3.1.3.27). Catalysed by phosphatidylglycerophosphatase A: ABH19_08085.
CDP-diacylglycerol + Phosphatidylglycerol => Cardiolipin. Phosphatidylglycerol + CDP-diacylglycerol <=> Cardiolipin + CMP (R02030, EC 2.7.8.41). Catalysed by cardiolipin synthase (CMP-forming): ABH19_04965.

This pathway is Glycerophospholipid metabolism - Leptospirillum sp. Group II.
KEGG pathway leg00564
Class: Metabolism > Lipid metabolism

[Modules complete in this genome]
Phosphatidylethanolamine (PE) biosynthesis, PA => PS => PE (M00093)
